One subsystem of AGORA2 Corynebacterium phoceense DSM 100570, a genome-scale metabolic model of Corynebacterium phoceense DSM 100570, version 2.01: 11 reactions and 8 genes.

reaction | equation | compartment | EC | gene rule | PMID
acyl-carrier protein synthase | apoprotein + CoA => acyl carrier protein + H+ + adenosine 3,5-bismonophosphate(4-) | cytosol | 2.7.8.7 | acpS | -
3-methyl-2-oxobutanoate hydroxymethyltransferase | 3-methyl-2-oxobutanoate + H2O + 5,10-Methylenetetrahydrofolate => 2-Dehydropantoate + 5,6,7,8-Tetrahydrofolate | cytosol | 2.1.2.11 | panB | -
2 dehydropantoate 2 reductase | 2-Dehydropantoate + H+ + NADPH <=> NADP+ + (R)-Pantoate | cytosol | 1.1.1.169 | BN9444_RS11275 | -
pantothenate synthase | beta-alanine + ATP + (R)-Pantoate => AMP + H+ + (R)-Pantothenate + Diphosphate | cytosol | 6.3.2.1 | panC | -
Pantothenate Kinase | ATP + (R)-Pantothenate => D-4-Phosphopantothenate + ADP + H+ | cytosol | 2.7.1.33 | coaA | -
Phosphopantothenate-Cysteine Ligase | D-4-Phosphopantothenate + ATP + L-cysteine => N-((R)-4-Phosphopantothenoyl)-L-cysteine + AMP + H+ + Diphosphate | cytosol | 6.3.2.-, 6.3.2.5 | coaBC | -
Phosphopantothenoylcysteine Decarboxylase | N-((R)-4-Phosphopantothenoyl)-L-cysteine + H+ => CO2 + Pantetheine 4-phosphate | cytosol | 4.1.1.36 | coaBC | -
Phosphopantetheine Adenylyltransferase (Ec 2.7.7.3) | ATP + H+ + Pantetheine 4-phosphate => Dephospho-CoA + Diphosphate | cytosol | - | coaD | -
Dephospho Coenzyme A Kinase | ATP + Dephospho-CoA => ADP + CoA + H+ | cytosol | 2.7.1.24 | coaE | -
ATP:Pantothenate 4-Phosphotransferase | ATP + pantetheine <=> ADP + H+ + Pantetheine 4-phosphate | cytosol | 2.7.1.33 | coaA | -
(R)-4-Phosphopantothenate:L-Cysteine Ligase Ec:6.3.2.5 | D-4-Phosphopantothenate + CTP + L-cysteine => N-((R)-4-Phosphopantothenoyl)-L-cysteine + CMP + H+ + Diphosphate | cytosol | 6.3.2.5 | coaBC | -

Genes: acpS, coaE, BN9444_RS11275, panB, panC, coaA, coaBC, coaD

Subsystem: CoA synthesis